# IgSF CAM signaling - Neodiprion fabricii
KEGG pathway nfb04517
Organism: Neodiprion fabricii (Eukaryotes > Animals > Insects > Hymenoptera)
The steps and any description are KEGG's general ones. This genome's genes are matched to them by orthology.

## Interactions and regulation (reference wiring, genes placed by orthology)
  Key: -> activation, -| inhibition, => induced expression, =| repressed expression, --- binding, -+- dissociation, ..> indirect effect, -/- lost interaction, ... state change.
  Nrg/124183822 [NRCAM] --- Nrg/124183822 [NRCAM]
  Nrg/124183822 [NRCAM] -> PlexA/PlexB/124182290 [PLXNA]; 124187781 [ANK2]/124188124 [ANK2]
  124187781 [ANK2]/124188124 [ANK2] --- kst/beta-Spec/alpha-Spec
  Src64B -> Rho1
  124179841 [NTN1] --- 124178735 [UNC5]/124181064 [UNC5]
  124178735 [UNC5]/124181064 [UNC5] -> 124181170 [PTPN11]
  Src64B -> 124178735 [UNC5]/124181064 [UNC5] (phosphorylation)
  Pak3 -> 124181184 [CDC42]; Mtl/Rac1/124175241 [RAC1]
  sl/124176538 [PLCG1] -> D-myo-Inositol 1,4,5-trisphosphate
  sli --- 124179707 [ROBO2]
  124179707 [ROBO2] -> 124182755 [SRGAP]; Abl
  124179707 [ROBO2] -| Akt
  Abl -| 124174944 [CTNNB1] (phosphorylation)
  124182755 [SRGAP] -| 124181184 [CDC42]; Rho1
  Akt -| 124185072 [GSK3B] (phosphorylation)
  124185072 [GSK3B] -| 124174944 [CTNNB1] (phosphorylation)
  124182755 [SRGAP] -| the complex of zip + sqh/Mlc-c
  the complex of 124174458 [WASL] + Pak3/mbt -> Arp1 group (Arp1, 124180867 [ACTB_G1], 124181242 [ACTB_G1], 124186041 [ACTB_G1], 124186048 [ACTB_G1], 124186055 [ACTB_G1])
  Pax -| Arf51F
  Arf51F -> Mtl/Rac1/124175241 [RAC1]
  sns --- sns; 124186196 [KIRREL]
  124186196 [KIRREL] -> dock; the complex of 124178565 [PARD3] + par-6 + aPKC
  dock -> 124174458 [WASL] (indirect effect)
  124174458 [WASL] -> Arpc5 group (Arpc5, Arpc4, Arpc3A, Arpc1, Arp3, Arp2, Arpc2) (indirect effect)
  Arpc5 group -> Arp1 group
  sns -> dock; the complex of 124178565 [PARD3] + par-6 + aPKC
  124186196 [KIRREL] --- sns; 124186196 [KIRREL]
  Rho1 group (Rho1, Mtl, Rac1, 124175241 [RAC1]) -> Pax (indirect effect)
  sl/124176538 [PLCG1] -> Calcium cation (indirect effect)

## Genes
  Nrg (124183424): neuroglian isoform X1 [K06756]
  124183822: neuroglian-like [K06756]
  124187781: uncharacterized protein LOC124187781 isoform X1 [K09255]
  124188124: uncharacterized protein LOC124188124 isoform X1 [K09255]
  alpha-Spec (124181008): spectrin alpha chain isoform X1 [K06114]
  beta-Spec (124185452): spectrin beta chain isoform X1 [K06115]
  kst (124186422): spectrin beta chain, non-erythrocytic 1 isoform X1 [K06115]
  Arp1 (124176199): actin-5C [K05692]
  124180867: actin-5C-like [K05692]
  124181242: actin-5C-like [K05692]
  124186041: actin-5, muscle-specific [K05692]
  124186048: actin-5, muscle-specific [K05692]
  124186055: actin, muscle [K05692]
  PlexA (124182288): plexin-A4 isoform X1 [K06820]
  124182290: plexin-A2-like [K06820]
  PlexB (124184082): plexin-B [K06820]
  124177995: tubulin alpha-8 chain-like [K07374]
  124180181: tubulin alpha-1 chain-like [K07374]
  124182282: tubulin alpha-1 chain-like [K07374]
  124183122: tubulin alpha-1 chain-like [K07374]
  124183123: tubulin alpha-1 chain-like [K07374]
  124184035: tubulin alpha-1 chain [K07374]
  124184746: tubulin alpha-1C chain-like [K07374]
  124185574: tubulin alpha-8 chain-like [K07374]
  124175883: tubulin beta chain [K07375]
  124177143: tubulin beta-1 chain [K07375]
  124177309: tubulin beta chain-like [K07375]
  124177508: tubulin beta chain-like [K07375]
  124178331: tubulin beta chain-like [K07375]
  124181545: tubulin beta chain-like [K07375]
  124184298: tubulin beta chain-like [K07375]
  Cad96Ca (124177540): tyrosine kinase receptor Cad96Ca isoform X1 [K04362; EC 2.7.10.1]
  Fas2 (124185830): fasciclin-2 isoform X1 [K06491]
  Appl (124185460): amyloid-beta-like protein isoform X1 [K04520]
  Nrx-IV (124179370): neurexin-4 isoform X1 [K07380]
  shaker (124186552): potassium voltage-gated channel protein Shaker isoform X1 [K04874]
  124177217: dynein light chain 2, cytoplasmic [K10418]
  124179841: netrin-A-like isoform X1 [K06843]
  Src64B (124179523): tyrosine-protein kinase Src64B isoform X1 [K05704; EC 2.7.10.2]
  Rho1 (124184023): ras-like GTP-binding protein Rho1 isoform X1 [K04513]
  Pak3 (124185180): serine/threonine-protein kinase PAK 2 [K04409; EC 2.7.11.1]
  124181184: cdc42 homolog [K04393]
  124175241: ras-like GTP-binding protein RhoL isoform X1 [K04392]
  Mtl (124175440): ras-related C3 botulinum toxin substrate 1 [K04392]
  Rac1 (124178373): ras-related protein Rac1 [K04392]
  124176538: 1-phosphatidylinositol 4,5-bisphosphate phosphodiesterase gamma-1-like [K01116; EC 3.1.4.11]
  sl (124176747): 1-phosphatidylinositol 4,5-bisphosphate phosphodiesterase gamma-1 [K01116; EC 3.1.4.11]
  124178735: netrin receptor UNC5B-like isoform X1 [K07521]
  124181064: netrin receptor UNC5C-like isoform X1 [K07521]
  124181170: tyrosine-protein phosphatase corkscrew isoform X1 [K07293; EC 3.1.3.48]
  sli (124184620): protein slit isoform X1 [K06839]
  124179707: roundabout homolog 2-like [K06754]
  124182755: SLIT-ROBO Rho GTPase-activating protein 1-like isoform X1 [K07526]
  Abl (124174601): tyrosine-protein kinase Abl isoform X1 [K06619; EC 2.7.10.2]
  Akt (124184926): RAC serine/threonine-protein kinase [K04456; EC 2.7.11.1]
  124185072: glycogen synthase kinase-3 beta isoform X1 [K03083; EC 2.7.11.26]
  124174944: armadillo segment polarity protein isoform X1 [K02105]
  124176377: CDK5 and ABL1 enzyme substrate 2 isoform X1 [K28621]
  sns (124182530): nephrin isoform X1 [K24496]
  124174458: neural Wiskott-Aldrich syndrome protein-like [K23612]
  mbt (124184854): serine/threonine-protein kinase PAK mbt [K05736; EC 2.7.11.1]
  zip (124174597): myosin heavy chain, non-muscle isoform X1 [K10352]
  sqh (124175287): myosin regulatory light chain sqh [K12757]
  Mlc-c (124176987): myosin-2 essential light chain isoform X1 [K12751]
  Pax (124183624): leupaxin isoform X1 [K05760]
  Arf51F (124185247): ADP-ribosylation factor 6 [K07941]
  124186196: irregular chiasm C-roughest protein-like [K25874]
  dock (124176257): cytoplasmic protein NCK1 [K19862]
  Arp2 (124186876): actin-related protein 2 isoform X1 [K17260]
  Arp3 (124175202): actin-related protein 3 isoform X1 [K18584]
  Arpc1 (124185348): actin-related protein 2/3 complex subunit 1A-B [K05757]
  Arpc2 (124178040): actin-related protein 2/3 complex subunit 2 [K05758]
  Arpc3A (124175682): actin-related protein 2/3 complex subunit 3 [K05756]
  Arpc4 (124184086): actin-related protein 2/3 complex subunit 4 [K05755]
  Arpc5 (124176126): actin-related protein 2/3 complex subunit 5 [K05754]
  124178565: partitioning defective 3 homolog [K04237]
  par-6 (124177503): partitioning defective protein 6 [K06093]
  aPKC (124174339): atypical protein kinase [K06069; EC 2.7.11.13]
